L-leucine biosynthesis in Corynebacterium falsenii

Class: Amino-acid biosynthesis. Proteins placed by automatic annotation (unreviewed entries).

Sub-pathway: L-leucine from 3-methyl-2-oxobutanoate
Step 1 of 4: 2-isopropylmalate synthase (EC 2.3.3.13). Genes: leuA (D3M95_03155, A0A418Q9N0)
  3-methyl-2-oxobutanoate + acetyl-CoA + H2O = (2S)-2-isopropylmalate + CoA + H(+) [RHEA:21524]
Step 2 of 4: 3-isopropylmalate dehydratase (EC 4.2.1.33). Genes: leuC (D3M95_06245, A0A418Q716), leuD (D3M95_06250, A0A418Q7D9)
  (2R,3S)-3-isopropylmalate = (2S)-2-isopropylmalate [RHEA:32287]
Step 3 of 4: 3-isopropylmalate dehydrogenase (EC 1.1.1.85). Genes: leuB (D3M95_06010, A0A418Q6Y1)
  (2R,3S)-3-isopropylmalate + NAD(+) = 4-methyl-2-oxopentanoate + CO2 + NADH [RHEA:32271]
Step 4 of 4: branched-chain-amino-acid transaminase (EC 2.6.1.42). Genes: D3M95_05045 (A0A418Q7F5)
  L-valine + 2-oxoglutarate = 3-methyl-2-oxobutanoate + L-glutamate [RHEA:24813]
  L-leucine + 2-oxoglutarate = 4-methyl-2-oxopentanoate + L-glutamate [RHEA:18321]
  L-isoleucine + 2-oxoglutarate = (S)-3-methyl-2-oxopentanoate + L-glutamate [RHEA:24801]
